UDP-alpha-D-glucuronate biosynthesis in Tautonia sociabilis

Class: Nucleotide-sugar biosynthesis. Proteins placed by automatic annotation (unreviewed entries).

Sub-pathway: UDP-alpha-D-glucuronate from UDP-alpha-D-glucose
Step 1 of 1: UDP-glucose 6-dehydrogenase (EC 1.1.1.22). Genes: TsocGM_02925 (A0A432MQ62)
  UDP-alpha-D-glucose + 2 NAD(+) + H2O = UDP-alpha-D-glucuronate + 2 NADH + 3 H(+) [RHEA:23596]
